AGORA2 Sporobacter termitidis DSM 10068: Folate metabolism
Organism: Sporobacter termitidis DSM 10068
21 reactions and 16 genes.

- chorismate + L-glutamine -> 4-amino-4-deoxychorismate + L-glutamate in the cytosol. 4-amino-4-deoxychorismate synthase (EC 2.6.1.85), encoded by BUB60_RS17260.
- ATP + Dihydropteroate + L-glutamate -> ADP + 7,8-Dihydrofolate + H+ + phosphate in the cytosol. dihydrofolate synthase (EC 6.3.2.12), encoded by BUB60_RS00930 and BUB60_RS00930.
- 7,8-Dihydrofolate + NADP+ <-> Folate + NADPH in the cytosol. dihydrofolate reductase (EC 1.5.1.3), encoded by BUB60_RS01730.
- 7,8-Dihydrofolate + H+ + NADPH <-> NADP+ + 5,6,7,8-Tetrahydrofolate in the cytosol. Dihydrofolate Reductase (EC 1.5.1.3), encoded by BUB60_RS01730.
- ATP + L-glutamate + 5,6,7,8-Tetrahydrofolate -> ADP + H+ + phosphate + Tetrahydrofolyl-[Glu](2) in the cytosol. TetrahydrofolateL-glutamate gamma-ligase (ADP-forming) (EC 6.3.2.17), encoded by BUB60_RS00930 and BUB60_RS00930.
- ATP + Formate + 5,6,7,8-Tetrahydrofolate -> 10-Formyltetrahydrofolate + ADP + phosphate in the cytosol. Formate-Tetrahydrofolate Ligase (EC 6.3.2.17), encoded by BUB60_RS00230.
- 10-Formyltetrahydrofolate + ATP + 4 L-glutamate -> 10-formyltetrahydrofolate-[Glu](5) + ADP + 3 H2O + H+ + phosphate in the cytosol. Folylpolyglutamate Synthetase (10Fthf) (EC 6.3.2.17), encoded by BUB60_RS00930 and BUB60_RS00930.
- H2O + 5,10-Methenyltetrahydrofolate <-> 10-Formyltetrahydrofolate + H+ in the cytosol. Methenyltetrahydrofolate Cyclohydrolase (EC 3.5.4.9), encoded by BUB60_RS00230 or (BUB60_RS00220 and BUB60_RS00220).
- 7,8-dihydroneopterin 3-triphosphate(4-) + 3 H2O -> Dihydroneopterin + 2 H+ + 3 phosphate in the cytosol. alkaline phosphatase (Dihydroneopterin) (EC 3.1.3.1), encoded by (BUB60_RS04195 or BUB60_RS03295) or BUB60_RS03480.
- Dihydroneopterin -> 2-Amino-4-hydroxy-6-hydroxymethyl-7,8-dihydropteridine + glycolaldehyde in the cytosol. dihydroneopterin aldolase (EC 4.1.2.25), encoded by BUB60_RS03470.
- 2-Amino-4-hydroxy-6-hydroxymethyl-7,8-dihydropteridine + 4-Aminobenzoate -> Dihydropteroate + H2O in the cytosol. dihydropteroate synthase (EC 2.5.1.15), encoded by BUB60_RS03465.
- 2-Amino-4-hydroxy-6-hydroxymethyl-7,8-dihydropteridine + ATP -> 2-Amino-4-hydroxy-6-hydroxymethyl-7,8-dihydropteridine diphosphate + AMP + H+ in the cytosol. 2-amino-4-hydroxy-6-hydroxymethyldihydropteridine diphosphokinase (EC 2.7.6.3), encoded by BUB60_RS03475.
- 2-Amino-4-hydroxy-6-hydroxymethyl-7,8-dihydropteridine diphosphate + 4-Aminobenzoate -> Dihydropteroate + Diphosphate in the cytosol. dihydropteroate synthase (EC 2.5.1.15), encoded by BUB60_RS03465.
- 5-Formiminotetrahydrofolate + 2 H+ <-> 5,10-Methenyltetrahydrofolate + Ammonium in the cytosol. Formiminotetrahydrofolate Cyclodeaminase (Ec 4.3.1.4) (EC 3.2.1.18), encoded by BUB60_RS00225.
- 5,10-Methylenetetrahydrofolate + NADP+ <-> 5,10-Methenyltetrahydrofolate + NADPH in the cytosol. Methylenetetrahydrofolate Dehydrogenase (NADP) (EC 1.5.1.5), encoded by BUB60_RS00220 and BUB60_RS00220.
- 5-formyltetrahydrofolate(2-) + ATP -> ADP + 5,10-Methenyltetrahydrofolate + phosphate in the cytosol. 5-Formethyltetrahydrofolate Cyclo-Ligase (EC 6.3.3.2), encoded by BUB60_RS13185.
- 5-Methyltetrahydrofolate + NADP+ <-> 2 H+ + 5,10-Methylenetetrahydrofolate + NADPH in the cytosol. methylenetetrahydrofolate reductase NADPH2 (EC 1.5.1.20), encoded by BUB60_RS10865 or BUB60_RS00235.
- GTP + H2O -> Formamidopyrimidine nucleoside triphosphate in the cytosol. GTP 7, 8-8, 9-Dihydrolase (EC 3.5.4.16), encoded by BUB60_RS03460.
- Formamidopyrimidine nucleoside triphosphate + H2O -> 2,5-Diaminopyrimidine nucleoside triphosphate + Formate + H+ in the cytosol. Formamidopyrimidine Nucleoside Triphosphate 7, 8-8, 9-Dihydrolase (EC 3.5.4.16), encoded by BUB60_RS03460.
- 2,5-Diaminopyrimidine nucleoside triphosphate -> 2,5-Diamino-6-(5-triphosphoryl-3,4-trihydroxy-2-oxopentyl)- amino-4-oxopyrimidine in the cytosol. GTP 7, 8-8, 9-Dihydrolase (EC 3.5.4.16), encoded by BUB60_RS03460.
- 7,8-dihydroneopterin 3-triphosphate(4-) + H2O -> 2,5-Diamino-6-(5-triphosphoryl-3,4-trihydroxy-2-oxopentyl)- amino-4-oxopyrimidine in the cytosol. 2-Amino-4-Hydroxy-6- (Erythro-1, 2, 3-Trihydroxypropyl) Dihydropteridine Triphosphate 7, 8-8, 9-Dihydrolase (EC 3.5.4.16), encoded by BUB60_RS03460.

Genes: BUB60_RS17260, BUB60_RS04195, BUB60_RS03295, BUB60_RS03480, BUB60_RS01730, BUB60_RS00930, BUB60_RS03470, BUB60_RS03465, BUB60_RS00225, BUB60_RS13185, BUB60_RS00230, BUB60_RS03475, BUB60_RS10865, BUB60_RS00235, BUB60_RS00220, BUB60_RS03460